MapMan bin: Vesicle trafficking > endocytic trafficking > ESCRT-mediated sorting > ESCRT-III complex > associated component VPS46/CHMP1
Species: Fragaria vesca
Database: MapMan bin assignment (PLAZA 5.0)
Identifier: 22.4.1.3.5
Parent bin: Vesicle trafficking > endocytic trafficking > ESCRT-mediated sorting > ESCRT-III complex

Genes assigned to this bin (2):
- FvH4_1g06550
- FvH4_6g32870
